Pathway: Mismatch repair - Luteibacter aegosomatis
KEGG pathway laeg03430
Organism: Luteibacter aegosomatis (Prokaryotes > Bacteria > other Gammaproteobacteria > Luteibacter)
Derived from the reference map by orthology, which does not show that the pathway is active here.
Only part of this genome's gene assignments is listed here.
Class: Genetic Information Processing > Replication and repair

[Genes]
* sbcB (L2Y94_09425): exodeoxyribonuclease I [K01141; EC 3.1.11.1]
* ligA (L2Y94_09405): DNA ligase (NAD+) [K01972; EC 6.5.1.2]
* dnaE (L2Y94_16305): DNA polymerase III subunit alpha [K02337; EC 2.7.7.7]
* dnaN (L2Y94_00010): DNA polymerase III subunit beta [K02338; EC 2.7.7.7]
* L2Y94_05080: DNA polymerase III subunit chi [K02339; EC 2.7.7.7]
* holA (L2Y94_16445): DNA polymerase III subunit delta [K02340; EC 2.7.7.7]
* holB (L2Y94_14095): DNA polymerase III subunit delta' [K02341; EC 2.7.7.7]
* dnaQ (L2Y94_14455): DNA polymerase III subunit epsilon [K02342; EC 2.7.7.7]
* dnaX (L2Y94_14210): DNA polymerase III subunit gamma/tau [K02343; EC 2.7.7.7]
* ssb (L2Y94_05535): single-strand DNA-binding protein [K03111]
* ssb (L2Y94_17590): single-strand DNA-binding protein [K03111]
* mutS (L2Y94_15345): DNA mismatch repair protein MutS [K03555]
* mutL (L2Y94_16650): DNA mismatch repair protein MutL [K03572]
* xseA (L2Y94_07050): exodeoxyribonuclease VII large subunit [K03601; EC 3.1.11.6]
* uvrD (L2Y94_18620): ATP-dependent DNA helicase UvrD/PcrA/SRS2 [K03657; EC 5.6.2.4]
* recJ (L2Y94_14770): single-stranded-DNA-specific exonuclease [K07462; EC 3.1.-.-]
